Arginine and proline metabolism - Methylovulum psychrotolerans
KEGG pathway mpsy00330
Organism: Methylovulum psychrotolerans (Prokaryotes > Bacteria > other Gammaproteobacteria > Methylovulum)
Projected from a reference pathway through KEGG orthologs, so not all of it need apply to this organism.
Class: Metabolism > Amino acid metabolism

## Proline biosynthesis, glutamate => proline (module M00015, complete in this genome)
Step 1: L-Glutamate => L-Glutamyl 5-phosphate. ATP + L-Glutamate <=> ADP + L-Glutamyl 5-phosphate (R00239, EC 2.7.2.11). Catalysed by glutamate 5-kinase: CEK71_05515.
Step 2: L-Glutamyl 5-phosphate => L-Glutamate 5-semialdehyde. L-Glutamate 5-semialdehyde + Orthophosphate + NADP+ <=> L-Glutamyl 5-phosphate + NADPH + H+ (R03313, EC 1.2.1.41). Catalysed by glutamate-5-semialdehyde dehydrogenase: CEK71_10645.
Step 3: L-Glutamate 5-semialdehyde <=> (S)-1-Pyrroline-5-carboxylate. L-Glutamate 5-semialdehyde <=> (S)-1-Pyrroline-5-carboxylate + H2O (R03314). Non-enzymatic.
Step 4: (S)-1-Pyrroline-5-carboxylate <=> L-Proline. L-Proline + NADP+ <=> (S)-1-Pyrroline-5-carboxylate + NADPH + H+ (R01251, EC 1.5.1.2). Catalysed by pyrroline-5-carboxylate reductase: CEK71_02045.

## Polyamine biosynthesis, arginine => agmatine => putrescine => spermidine (module M00133, partly present)
Step 1: L-Arginine => Agmatine. L-Arginine <=> Agmatine + CO2 (R00566, EC 4.1.1.19). Catalysed by arginine decarboxylase: CEK71_20155.
Step 2: Agmatine => Putrescine. Reaction R01157. No gene is listed for this step.
Step 3: New starting compound: S-Adenosyl-L-methionine => S-Adenosylmethioninamine. S-Adenosyl-L-methionine + H+ <=> S-Adenosylmethioninamine + CO2 (R00178, EC 4.1.1.50). Catalysed by S-adenosylmethionine decarboxylase: CEK71_00315.
Step 4: S-Adenosylmethioninamine + Putrescine => Spermidine. S-Adenosylmethioninamine + Putrescine <=> 5'-Methylthioadenosine + Spermidine (R01920, EC 2.5.1.16). Catalysed by spermidine synthase: CEK71_08340, CEK71_01795.

## Proline metabolism (module M00972, partly present)
Step 1: L-Ornithine <=> L-Glutamate 5-semialdehyde. L-Ornithine + 2-Oxoglutarate <=> L-Glutamate 5-semialdehyde + L-Glutamate (R00667, EC 2.6.1.13). Catalysed by ornithine--oxo-acid transaminase: CEK71_04635.
Step 2: L-Glutamate 5-semialdehyde <=> (S)-1-Pyrroline-5-carboxylate. L-Glutamate 5-semialdehyde <=> (S)-1-Pyrroline-5-carboxylate + H2O (R03314). Non-enzymatic.
Step 3: (S)-1-Pyrroline-5-carboxylate <=> L-Proline. L-Proline + NAD+ <=> (S)-1-Pyrroline-5-carboxylate + NADH + H+ (R01248, EC 1.5.1.2). Catalysed by pyrroline-5-carboxylate reductase: CEK71_02045. Alternatively: Reaction R01251 (CEK71_02045), as in step 4 of module M00015.
Step 4: L-Proline => (S)-1-Pyrroline-5-carboxylate. Reaction R01253. No gene is listed for this step.

## Further reactions
N-Carbamoylputrescine => Putrescine. N-Carbamoylputrescine + H2O <=> Putrescine + CO2 + Ammonia (R01152, EC 3.5.1.53). Catalysed by N-carbamoylputrescine amidase: CEK71_02875.
Carboxyspermidine => Spermidine. Carboxyspermidine <=> Spermidine + CO2 (R09081, EC 4.1.1.96). Catalysed by carboxynorspermidine decarboxylase: CEK71_03265.
L-1-Pyrroline-3-hydroxy-5-carboxylate => Hydroxyproline. Hydroxyproline + NAD+ <=> L-1-Pyrroline-3-hydroxy-5-carboxylate + NADH + H+ (R03291, EC 1.5.1.2). Catalysed by pyrroline-5-carboxylate reductase: CEK71_02045.
L-1-Pyrroline-3-hydroxy-5-carboxylate => Hydroxyproline. Hydroxyproline + NADP+ <=> L-1-Pyrroline-3-hydroxy-5-carboxylate + NADPH + H+ (R03293, EC 1.5.1.2). Catalysed by pyrroline-5-carboxylate reductase: CEK71_02045.
L-erythro-4-Hydroxyglutamate => (4R)-4-Hydroxy-2-oxoglutarate. L-erythro-4-Hydroxyglutamate + 2-Oxoglutarate <=> (4R)-4-Hydroxy-2-oxoglutarate + L-Glutamate (R05052, EC 2.6.1.1). Catalysed by aspartate aminotransferase: CEK71_05565.
L-erythro-4-Hydroxyglutamate => (4R)-4-Hydroxy-2-oxoglutarate. D-Aspartate + (4R)-4-Hydroxy-2-oxoglutarate <=> Oxaloacetate + L-erythro-4-Hydroxyglutamate (R05053, EC 2.6.1.21). Catalysed by D-alanine transaminase: CEK71_11940.
Peptide => L-Proline. Peptide + H2O <=> L-Proline + Peptide (R00135, EC 3.4.11.5). Catalysed by proline iminopeptidase: pip (CEK71_10320).
Carboxynorspermidine => Norspermidine. Carboxynorspermidine <=> Norspermidine + CO2 (R09082, EC 4.1.1.96). Catalysed by carboxynorspermidine decarboxylase: CEK71_03265.

## Modules complete in this genome
Proline biosynthesis, glutamate => proline (M00015)
